A KEGG organism pathway
Organism: Leishmania mexicana (Eukaryotes > Protists > Euglenozoa > Kinetoplasts)
Genes are placed on KEGG's reference pathway by orthology. The organism may not use every step.
Only part of this genome's gene assignments is listed here.

Genes:
- LMXM_16_1350: DNA-directed rna polymerase I largest subunit,putative [K02999; EC 2.7.7.6]
- LMXM_25_0620: RNA polymerase I second largest subunit,putative [K03002; EC 2.7.7.6]
- LMXM_30_2610: RNA polymerase ii largest subunit [K03006; EC 2.7.7.6]
- LMXM_13_1120: putative DNA-directed RNA polymerase ii 8.2 Kd polypeptide [K03007]
- LMXM_25_1315: DNA-directed RNA polymerase ii [K03007]
- LMXM_27_1550: DNA-directed RNA polymerase II-like protein [K03008]
- LMXM_30_0160: DNA-directed RNA polymerase II subunit 2,putative [K03010; EC 2.7.7.6]
- LMXM_08_29_0140: DNA-directed RNA polymerase I-like protein [K03011]
- LMXM_18_0780: putative DNA-directed RNA polymerases II [K03013]
- LMXM_33_0890: putative DNA-directed RNA polymerase subunit [K03014]
- LMXM_31_1280: putative RNA polymerase-like protein [K03015]
- LMXM_28_0810: putative RNA polymerase B subunit RPB8 [K03016]
- LMXM_28_0120: DNA-direcetd RNA polymerase II, subunit 9,putative [K03017]
- LMXM_33_0360: DNA-directed RNA polymerase III largest subunit, putative [K03018; EC 2.7.7.6]
- LMXM_28_2060: DNA-directed RNA polymerase-like protein [K03020]
- LMXM_20_0010: DNA-directed RNA polymerase polypeptide,putative [K03021; EC 2.7.7.6]

Name of this pathway: RNA polymerase - Leishmania mexicana
KEGG pathway lmi03020
Class: Genetic Information Processing > Transcription
